Menaquinone biosynthesis in Liquorilactobacillus cacaonum DSM 21116

Class: Quinol/quinone metabolism. Proteins placed by automatic annotation (unreviewed entries).

Sub-pathway: menaquinol from 1,4-dihydroxy-2-naphthoate
Step 2 of 2: demethylmenaquinone methyltransferase (EC 2.1.1.163). Genes: menG (FC80_GL000312, A0A0R2CKM3)
  a 2-demethylmenaquinol + S-adenosyl-L-methionine = a menaquinol + S-adenosyl-L-homocysteine + H(+) [RHEA:42640]

Not placed at a step:
Member: o-succinylbenzoate--CoA ligase (EC 6.2.1.26). Genes: menE (FC80_GL001663, A0A0R2CSQ6)
  2-succinylbenzoate + ATP + CoA = 2-succinylbenzoyl-CoA + AMP + diphosphate [RHEA:17009]
Member: 2-succinyl-5-enolpyruvyl-6-hydroxy-3-cyclohexene-1-carboxylic-acid synthase (EC 2.2.1.9). Genes: menD (FC80_GL001553, A0A0R2CLZ9)
  isochorismate + 2-oxoglutarate + H(+) = 5-enolpyruvoyl-6-hydroxy-2-succinyl-cyclohex-3-ene-1-carboxylate + CO2 [RHEA:25593]
Member: 2-succinyl-6-hydroxy-2,4-cyclohexadiene-1-carboxylate synthase (EC 4.2.99.20). Genes: menH (FC80_GL001554, A0A0R2CX69)
  5-enolpyruvoyl-6-hydroxy-2-succinyl-cyclohex-3-ene-1-carboxylate = (1R,6R)-6-hydroxy-2-succinyl-cyclohexa-2,4-diene-1-carboxylate + pyruvate [RHEA:25597]
Member: 1,4-dihydroxy-2-naphthoyl-CoA synthase (EC 4.1.3.36). Genes: menB (FC80_GL001662, A0A0R2CZB8)
  2-succinylbenzoyl-CoA + H(+) = 1,4-dihydroxy-2-naphthoyl-CoA + H2O [RHEA:26562]
Other members. Genes: FC80_GL001723 (A0A0R2CDR9), FC80_GL001689 (A0A0R2CMC5), FC80_GL001555 (A0A0R2CMV3)
